# Carbohydrate digestion and absorption - Mus pahari (shrew mouse)
KEGG pathway mpah04973
Organism: Mus pahari (shrew mouse) (Eukaryotes > Animals > Mammals > Rodents)
Derived from the reference map by orthology, which does not show that the pathway is active here.
Class: Organismal Systems > Digestive system

Interactions and regulation (reference wiring, genes placed by orthology):
  Key: -> activation, -| inhibition, => induced expression, =| repressed expression, --- binding, -+- dissociation, ..> indirect effect, -/- lost interaction, ... state change.
  D-Fructose -> Pik3r3 group (Pik3r3, Pik3r1, Pik3r2, Pik3ca, Pik3cd, Pik3cb)
  Pik3r3 group -> Phosphatidylinositol-3,4,5-trisphosphate
  Phosphatidylinositol-3,4,5-trisphosphate -> Akt2/Akt3/Akt1
  Akt2/Akt3/Akt1 -> Slc2a5 (indirect effect)
  the complex of Tas1r2 + Tas1r3 -> 110316158 [GNAT3]
  110316158 [GNAT3] -> Plcb4 group (Plcb4, Plcb2, Plcb1, Plcb3)
  Plcb4 group -> Diacylglycerol
  Diacylglycerol -> Prkcb
  Prkcb -> Slc2a2 (indirect effect)

Genes:
  Hk2 (110314383): hexokinase-2 isoform X1 [K00844; EC 2.7.1.1]
  Hkdc1 (110326557): putative hexokinase HKDC1 isoform X1 [K00844; EC 2.7.1.1]
  Hk1 (110326866): hexokinase-1 isoform X1 [K00844; EC 2.7.1.1]
  Hk3 (110334200): hexokinase-3 isoform X1 [K00844; EC 2.7.1.1]
  Pik3ca (110319750): phosphatidylinositol 4,5-bisphosphate 3-kinase catalytic subunit alpha isoform isoform X1 [K00922; EC 2.7.1.153]
  Pik3cd (110323448): phosphatidylinositol 4,5-bisphosphate 3-kinase catalytic subunit delta isoform isoform X1 [K00922; EC 2.7.1.153]
  Pik3cb (110327251): phosphatidylinositol 4,5-bisphosphate 3-kinase catalytic subunit beta isoform isoform X1 [K00922; EC 2.7.1.153]
  G6pc2 (110319257): glucose-6-phosphatase 2 isoform X1 [K01084; EC 3.1.3.9]
  G6pc3 (110332154): glucose-6-phosphatase 3 [K01084; EC 3.1.3.9]
  G6pc1 (110332429): glucose-6-phosphatase [K01084; EC 3.1.3.9]
  110319959: pancreatic alpha-amylase isoform X1 [K01176; EC 3.2.1.1]
  110320867: LOW QUALITY PROTEIN: pancreatic alpha-amylase-like [K01176; EC 3.2.1.1]
  110320868: pancreatic alpha-amylase-like [K01176; EC 3.2.1.1]
  110320987: alpha-amylase 1 isoform X1 [K01176; EC 3.2.1.1]
  Si (110320350): sucrase-isomaltase, intestinal [K01203; EC 3.2.1.48, 3.2.1.10]
  Lct (110322545): lactase-phlorizin hydrolase [K01229; EC 3.2.1.108, 3.2.1.62]
  Fxyd2 (110327737): sodium/potassium-transporting ATPase subunit gamma isoform X1 [K01538]
  Atp1a1 (110319913): sodium/potassium-transporting ATPase subunit alpha-1 isoform X1 [K01539; EC 7.2.2.13]
  Atp1a4 (110321177): sodium/potassium-transporting ATPase subunit alpha-4 [K01539; EC 7.2.2.13]
  110322617: sodium/potassium-transporting ATPase subunit alpha-2 isoform X1 [K01539; EC 7.2.2.13]
  Atp1a3 (110337068): sodium/potassium-transporting ATPase subunit alpha-3 isoform X1 [K01539; EC 7.2.2.13]
  Atp1b4 (110313906): protein ATP1B4 isoform X1 [K01540]
  Atp1b1 (110321497): sodium/potassium-transporting ATPase subunit beta-1 [K01540]
  Atp1b3 (110327684): sodium/potassium-transporting ATPase subunit beta-3 [K01540]
  Atp1b2 (110331574): sodium/potassium-transporting ATPase subunit beta-2 [K01540]
  Pik3r3 (110322865): phosphatidylinositol 3-kinase regulatory subunit gamma isoform X1 [K02649]
  Pik3r1 (110328811): phosphatidylinositol 3-kinase regulatory subunit alpha isoform X1 [K02649]
  Pik3r2 (110336420): phosphatidylinositol 3-kinase regulatory subunit beta [K02649]
  Akt2 (110317258): RAC-beta serine/threonine-protein kinase isoform X1 [K04456; EC 2.7.11.1]
  Akt3 (110322284): RAC-gamma serine/threonine-protein kinase [K04456; EC 2.7.11.1]
  Akt1 (110324386): RAC-alpha serine/threonine-protein kinase isoform X1 [K04456; EC 2.7.11.1]
  Tas1r2 (110323631): taste receptor type 1 member 2 isoform X1 [K04625]
  Tas1r3 (110323753): taste receptor type 1 member 3 [K04626]
  Cacna1d (110325961): voltage-dependent L-type calcium channel subunit alpha-1D isoform X1 [K04851]
  Plcb4 (110317815): 1-phosphatidylinositol 4,5-bisphosphate phosphodiesterase beta-4 [K05858; EC 3.1.4.11]
  Plcb2 (110318415): 1-phosphatidylinositol 4,5-bisphosphate phosphodiesterase beta-2 isoform X1 [K05858; EC 3.1.4.11]
  Plcb1 (110319646): 1-phosphatidylinositol 4,5-bisphosphate phosphodiesterase beta-1 isoform X1 [K05858; EC 3.1.4.11]
  Plcb3 (110336671): 1-phosphatidylinositol 4,5-bisphosphate phosphodiesterase beta-3 isoform X1 [K05858; EC 3.1.4.11]
  Slc2a2 (110320473): solute carrier family 2, facilitated glucose transporter member 2 [K07593]
  Slc2a5 (110323735): solute carrier family 2, facilitated glucose transporter member 5 [K08143]
  Slc37a4 (110327376): glucose-6-phosphate exchanger SLC37A4 [K08171]
  110315970: maltase-glucoamylase [K12047; EC 3.2.1.20, 3.2.1.3]
  Mgam (110316775): maltase-glucoamylase [K12047; EC 3.2.1.20, 3.2.1.3]
  Mgam2 (110316776): probable maltase-glucoamylase 2 [K12047; EC 3.2.1.20, 3.2.1.3]
  110326977: sodium\/glucose cotransporter 1-like [K14158]
  Slc5a1 (110330611): sodium\/glucose cotransporter 1 [K14158]
  Prkcb (110320075): protein kinase [K19662; EC 2.7.11.13]
  110316158: guanine nucleotide-binding protein G(t) subunit alpha 3 [K19729]
